Isoprenoid biosynthesis in Mycolicibacterium smegmatis MC2 155

Genome GCF_000015005.1 (Actinomycetota); 11 of 18 orthologous groups present.

- GlpA, Glycerol-3-phosphate dehydrogenase (COG0578; EC 1.1.5.3): MSMEG_RS08455 (WP_011727860.1, 581 aa), MSMEG_RS20975 (WP_011729740.1, 518 aa), MSMEG_RS32585 (WP_014878744.1, 566 aa)
- GpsA, Glycerol-3-phosphate dehydrogenase (COG0240; EC 1.1.1.94): MSMEG_RS05555 (WP_011727444.1, 341 aa), MSMEG_RS11595 (WP_029104352.1, 332 aa)
- DAK1, Dihydroxyacetone kinase (COG2376; EC 2.7.1.29;EC 2.7.1.121): MSMEG_RS10300 (WP_011728173.1, 210 aa), MSMEG_RS10305 (WP_011728174.1, 332 aa), MSMEG_RS15895 (WP_011728941.1, 580 aa), MSMEG_RS32720 (WP_003898168.1, 571 aa)
- LldD, Isopentenyl-diphosphate delta-isomerase (COG1304; EC 5.3.3.2): MSMEG_RS05140 (WP_228025582.1, 339 aa), MSMEG_RS06960 (WP_014877068.1, 397 aa), MSMEG_RS12185 (WP_011728393.1, 387 aa), MSMEG_RS19205 (WP_003895417.1, 394 aa)
- Dxr, 1-deoxy-D-xylulose 5-phosphate reductoisomerase (COG0743; EC 1.1.1.267): MSMEG_RS12505 (WP_011728448.1, 398 aa)
- IspA, Geranylgeranyl pyrophosphate synthase (COG0142; EC 2.5.1.10): MSMEG_RS05520 (WP_174519569.1, 335 aa), MSMEG_RS20515 (WP_011729667.1, 362 aa)
- IspD, 2-C-methyl-D-erythritol 4-phosphate cytidylyltransferase (COG1211; EC 2.7.7.60): MSMEG_RS29305 (WP_011731019.1, 222 aa)
- IspE, 4-diphosphocytidyl-2-C-methyl-D-erythritol 2-phosphate synthase (COG1947; EC 2.7.1.148): MSMEG_RS26190 (WP_045756603.1, 320 aa)
- IspF, 2-C-methyl-D-erythritol 2,4-cyclodiphosphate synthase (COG0245; EC 4.6.1.12): MSMEG_RS29300 (WP_011731018.1, 163 aa)
- IspG, 4-hydroxy-3-methylbut-2-enyl diphosphate synthase IspG/GcpE (COG0821; EC 1.17.7.1;EC 1.17.7.3): MSMEG_RS12515 (WP_036453060.1, 381 aa)
- IspH, 4-Hydroxy-3-methylbut-2-enyl diphosphate reductase IspH (COG0761; EC 1.17.7.4): MSMEG_RS25185 (WP_014878272.1, 337 aa)
Not found in this genome: GldA (COG0371), PksG (COG3425), HMG1 (COG1257), ERG12 (COG1577), ERG8 (COG3890), MVD1 (COG3407), Idi (COG1443)
